EMBL GEMs Muribacter muris Ackerman80 443D: Exchange and demand reactions
Organism: Muribacter muris Ackerman80 443D
222 reactions.

Boundary reactions, extracellular space, both ways: D-Glucose; H2O; 2',3'-Cyclic AMP; 2',3'-Cyclic CMP; 2',3'-Cyclic GMP; 2',3'-Cyclic UMP; H+; 2-Phosphoglycolate; L-Leucine; 3'-AMP; 3'-cmp; 3'-GMP; 3-Hydroxypropanoate; L-alanine-D-glutamate-meso-2,6-diaminoheptanedioate; 3'-UMP; 4-Hydroxyphenylacetaldehyde; L-Alanine; Chloride; L-alanine-D-glutamate-meso-2,6-diaminoheptanedioate-D-alanine; L-Arabinose; 4-Aminobutanoate; Acetoacetate; Acetaldehyde; N-Acetyl-D-galactosamine 1-phosphate; N-Acetyl-D-glucosamine 1-phosphate; Acetate; Choline; N-Acetyl-D-mannosamine; Phosphate; Adenosine; Ammonium; Adenine; Agmatine; L-Malate; D-Alanyl-D-alanine; L-Asparagine; L-Cysteine; D-Alanine; L-Glutamine; Glycine; L-Serine; L-Threonine; L-Arginine; AMP; Cys-Gly; Maltose; Maltotriose; N-Acetyl-D-glucosamine(anhydrous)N-Acetylmuramic acid; D Arabinose; Fe3+; L-Lysine; Ornithine; L-Ascorbate; L-Aspartate; Potassium; L-Proline; Cellobiose; Methanol; Alpha Methyl D glucoside; Beta Methylglucoside; Butyrate (n-C4:0); Calcium; N,N'-diacetylchitobiose; Citrate; Magnesium; Mn2+; Co2+; Zinc; Succinate; Formate; Cold adapted KDO(2)-lipid (A); CMP; CO2; Core oligosaccharide lipid A; Cu2+; Cu+; O2; L-Glutamate; Cytidine; Deoxyadenosine; Deoxyinosine; DAMP; Decanoate (n-C10:0); DCMP; Deoxycytidine; Dodecanoate (n-C12:0); DGMP; Deoxyguanosine; DIMP; D-Lactate; Dimethyl sulfide; Dimethyl sulfoxide; DTMP; DUMP; Deoxyuridine; (enterobacterial common antigen)x4 core oligosaccharide lipid A; Phosphoethanolamine KDO(2)-lipid (A); Hexadecanoate (n-C16:0); Hexadecenoate (n-C16:1); Octadecanoate (n-C18:0); Octadecenoate (n-C18:1); Tetradecanoate (n-C14:0); Ethanolamine; Ethanol; H2; Formaldehyde; Fe2+; Enterochelin; Fe-enterobactin; Formamide; D-Fructose; Fumarate; D-Glucose 1-phosphate; Sn-Glycero-3-phosphocholine; Sn-Glycero-3-phosphoethanolamine; Glycerophosphoglycerol; Sn-Glycero-3-phospho-1-inositol; Glycerophosphoserine; Alpha-D-Galactose 1-phosphate; D-Galactose; Beta D-Galactose; Galactitol; D-Glucosamine; Reduced glutathione; D-Gluconate; D-Glucuronate 1-phosphate; D-Glucuronate; Glycerol 3-phosphate; D-Glyceraldehyde; Glycine betaine; Glycerol 2-phosphate; (R)-Glycerate; Glycolate; Glycerol; GMP; Guanosine; Hydrogen peroxide; Hydrogen sulfide; Protoheme; L-Histidine; L-Homoserine; Hypoxanthine; Hexanoate (n-C6:0); L-Isoleucine; IMP; Indole; Myo-Inositol; KDO(2)-lipid IV(A); Lactose; L-alanine-L-glutamate.

Boundary reactions, extracellular space, both ways: KDO(2)-lipid (A); L-Lactate; Maltohexaose; Maltopentaose; Maltotetraose; D-Mannose; Melibiose; L-Methionine; D-Mannitol; Molybdate; Methanesulfonate; Nitrous oxide; Nicotinate; NMN; Nitrite; UMP; Nitrate; Nitric oxide; Uridine; Octanoate (n-C8:0); Phenylacetaldehyde; (R)-Pantothenate; Propanal; Propionate (n-C3:0); Phenylpropanoate; Phosphonate; L-Prolinylglycine; Putrescine; Pyridoxamine; Pyridoxine; Pyruvate; Quinate; UDPglucose; Sulfate; L-Tryptophan; L-Tyrosine; L-Valine; Raffinose; Spermidine; UDPgalactose; Urea; D-Ribose; Salmochelin-S4; D-Sorbitol; Shikimate; Sulfite; Sulfur; Sucrose; D-tartrate; Tetrathionate; Thiamin; Thymidine; Trimethylamine; Trimethylamine N-oxide; Trehalose; Thiosulfate; Tetradecenoate (n-C14:1); Tyramine; UDP-N-acetyl-D-glucosamine; UDP-N-acetyl-D-galactosamine; UDP-D-glucuronate; Uracil; Xanthine; Xanthosine 5'-phosphate; Xanthosine; L-Xylulose.

Boundary reactions, cytosol, leaves the system: 2-Octaprenyl-6-hydroxyphenol; 4-Hydroxy-benzyl alcohol; 5'-deoxyribose; Bis-molybdopterin guanine dinucleotide; 4-hydroxy-5-methyl-3(2H)-furanone; Lipoate (protein bound).